cyanidin 3,7-diglucoside polyacylation biosynthesis

Organism: Medicago truncatula
Source: MtruncatulaCyc table of 20230103 (computationally predicted pathway/genome database)

Identifier: PWY-7464
Pathway class: Anthocyanin Biosynthesis
Linked pathways: cyanidin 3,7-di-O-β-D-glucoside -> cyanidin diglucoside biosynthesis (acyl-glucose dependent)
Expected taxonomic range: Magnoliopsida
Expected taxonomic range: Magnoliopsida
References: PMID 19554240, 7763601, 20971893, 22673029, 24179131

Summary (from the reference record of this pathway):
The occurrence of 7-polyacylated anthocyanins as the main pigments inducing blue color(s) in flowers has been reported from various plant families [PMID 19554240]. Many of them are delphinidin derivatives which have been found in the Campanulaceae family, for instance violdelphin (see violdelphin biosynthesis) [PMID 7763601]. The formation of this pigment, i.e. violdelphin is different from the anthocyanin 3,5-glucoside derivatives, for instance found in the Gentianaceae family (see gentiodelphin biosynthesis) where gentiodelphin fulfills the same function as violdelphin in conferring blue flower colors to this species. The formation of 7-polyacylated cyanidins (this pathway) has its beginning with cyanidin 3,7-di-O-β-D-glucoside which has been formed as a crucial compound before [PMID 20971893, 22673029] (see cyanidin diglucoside biosynthesis (acyl-glucose dependent)). The progression of the cyanidin 3,7-diglucoside polyacylation biosynthesis has been elucidated by enzymes isolated from sepals of Delphinium grandiflorum assayed with cyanidin 3,7-diglucoside derivative intermediates deduced from the delphinidin 3-rutinoside 7-diglucosides of the violdelphin biosynthesis. The noteworthiness of this pathway is the utilization of one acyl-glucose donor, i.e. 1-O-4-hydroxybenzoyl-β-D-glucose by both glucosyltransferases and acetyltransferases which further furnish the cyanidin 7-O-side chain. The donor provides both glucosyl- and p-hydroxybenzoyl groups and in doing so serves as a zwitter donor in the cyanidin 3,7-diglucoside polyacylation biosynthesis [PMID 24179131]. The two acylation steps in the pathway, i.e. the conversion of cyanidin 3,7-di-O-β-D-glucoside to cyanidin 3-O-glucoside-7-O-(6-O-(p-hydroxybenzoyl)-glucoside) and cyanidin 3-O-glucoside-7-O-(6-O-(4-O-(glucosyl)-oxybenzoyl)-glucoside) to cyanidin 3-O-glucoside-7-O-(6-O-(4-O-(6-O-(p-hydroxybenzoyl)-glucosyl)-oxybenzoyl)-glucoside) have been demonstrated in crude extracts from sepals of Delphinium grandiflorum. Although the cDNA (SCPL2) for the acyl-glucose dependent anthocyanin glucoside(s) acyltransferase was obtained the expression in an recombinant organism failed but its molecular function could be confirmed in vivo in white Delphinium varieties where the gene was absent [PMID 24179131]. Two cDNA's encoding for the acyl-glucose dependent anthocyanin 7-O-(6-O-(p-hydroxybenzoyl)-glucoside) glucosyltransferase catalyzing the conversion of cyanidin 3-O-glucoside-7-O-(6-O-(p-hydroxybenzoyl)-glucoside) to cyanidin 3-O-glucoside-7-O-(6-O-(4-O-(glucosyl)-oxybenzoyl)-glucoside) were also isolated, expressed in E. coli and biochemically identified. Both, glucosyltransferase and acyltransferase were localized to the vacuole which coincides with the localization of violdelphin [PMID 24179131] and the occurrence of other enzymes of the pathway [PMID 20971893, 22673029].

Reaction steps:
1. cyanidin 3,7-di-O-β-D-glucoside + 1-O-4-hydroxybenzoyl-β-D-glucose => cyanidin 3-O-glucoside-7-O-(6-O-(p-hydroxybenzoyl)-glucoside) + D-glucopyranose (EC 2.3.1.-; RXN-15372)
   enzyme: cyanidin 3,7-diglucoside acyltransferase, encoded by MtrunA17_Chr2g0279381, MtrunA17_Chr3g0093971
2. cyanidin 3-O-glucoside-7-O-(6-O-(p-hydroxybenzoyl)-glucoside) + 1-O-4-hydroxybenzoyl-β-D-glucose => cyanidin 3-O-glucoside-7-O-(6-O-(4-O-(glucosyl)-oxybenzoyl)-glucoside) + 4-hydroxybenzoate + H+ (EC 2.4.1.-; RXN-15373)
   no enzyme is linked to this step in the database
3. cyanidin 3-O-glucoside-7-O-(6-O-(4-O-(glucosyl)-oxybenzoyl)-glucoside) + 1-O-4-hydroxybenzoyl-β-D-glucose => cyanidin 3-O-glucoside-7-O-(6-O-(4-O-(6-O-(p-hydroxybenzoyl)-glucosyl)-oxybenzoyl)-glucoside) + D-glucopyranose (EC 2.3.1.-; RXN-15374)
   enzyme: cyanidin 3-O-glucoside-7-O-(6-O-(4-O-(glucosyl)-oxybenzoyl)-glucoside) acyltransferase, encoded by MtrunA17_Chr2g0279381, MtrunA17_Chr3g0093971

Genes (2): MtrunA17_Chr2g0279381, MtrunA17_Chr3g0093971
